Purine metabolism - Candidatus Thiothrix singaporensis
KEGG pathway this00230
Organism: Candidatus Thiothrix singaporensis (Prokaryotes > Bacteria > other Gammaproteobacteria > Thiothrix)
Genes are placed on KEGG's reference pathway by orthology. The organism may not use every step.
Class: Metabolism > Nucleotide metabolism

## De novo purine biosynthesis, PRPP + glutamine => IMP (module M00048, complete in this genome)
1. 5-Phospho-alpha-D-ribose 1-diphosphate + L-Glutamine => 5-Phosphoribosylamine. 5-Phosphoribosylamine + Diphosphate + L-Glutamate <=> L-Glutamine + 5-Phospho-alpha-D-ribose 1-diphosphate + H2O (R01072, EC 2.4.2.14). Catalysed by amidophosphoribosyltransferase: purF (HZT40_01115).
2. 5-Phosphoribosylamine => 5'-Phosphoribosylglycinamide. ATP + 5-Phosphoribosylamine + Glycine <=> ADP + Orthophosphate + 5'-Phosphoribosylglycinamide (R04144, EC 6.3.4.13). Catalysed by phosphoribosylamine---glycine ligase: purD (HZT40_15805).
3. 5'-Phosphoribosylglycinamide => 5'-Phosphoribosyl-N-formylglycinamide. 10-Formyltetrahydrofolate + 5'-Phosphoribosylglycinamide <=> Tetrahydrofolate + 5'-Phosphoribosyl-N-formylglycinamide (R04325, EC 2.1.2.2). Catalysed by phosphoribosylglycinamide formyltransferase 1: purN (HZT40_04545). Alternatively: Formate + ATP + 5'-Phosphoribosylglycinamide <=> ADP + Orthophosphate + 5'-Phosphoribosyl-N-formylglycinamide (R06974, EC 6.3.1.21). Catalysed by phosphoribosylglycinamide formyltransferase 2: purT (HZT40_20075).
4. 5'-Phosphoribosyl-N-formylglycinamide => 2-(Formamido)-N1-(5'-phosphoribosyl)acetamidine. ATP + 5'-Phosphoribosyl-N-formylglycinamide + L-Glutamine + H2O <=> ADP + Orthophosphate + 2-(Formamido)-N1-(5'-phosphoribosyl)acetamidine + L-Glutamate (R04463, EC 6.3.5.3). Catalysed by phosphoribosylformylglycinamidine synthase: purL (HZT40_13675).
5. 2-(Formamido)-N1-(5'-phosphoribosyl)acetamidine => Aminoimidazole ribotide. ATP + 2-(Formamido)-N1-(5'-phosphoribosyl)acetamidine <=> ADP + Orthophosphate + Aminoimidazole ribotide (R04208, EC 6.3.3.1). Catalysed by phosphoribosylformylglycinamidine cyclo-ligase: purM (HZT40_04550).
6. Aminoimidazole ribotide => 5-Carboxyamino-1-(5-phospho-D-ribosyl)imidazole. ATP + Aminoimidazole ribotide + HCO3- <=> ADP + Orthophosphate + 5-Carboxyamino-1-(5-phospho-D-ribosyl)imidazole (R07404, EC 6.3.4.18). Catalysed by 5-(carboxyamino)imidazole ribonucleotide synthase: HZT40_19075.
7. 5-Carboxyamino-1-(5-phospho-D-ribosyl)imidazole <=> 1-(5-Phospho-D-ribosyl)-5-amino-4-imidazolecarboxylate (R07405, EC 5.4.99.18). Catalysed by 5-(carboxyamino)imidazole ribonucleotide mutase: purE (HZT40_19070).
8. 1-(5-Phospho-D-ribosyl)-5-amino-4-imidazolecarboxylate <=> 1-(5'-Phosphoribosyl)-5-amino-4-(N-succinocarboxamide)-imidazole. ATP + 1-(5-Phospho-D-ribosyl)-5-amino-4-imidazolecarboxylate + L-Aspartate <=> ADP + Orthophosphate + 1-(5'-Phosphoribosyl)-5-amino-4-(N-succinocarboxamide)-imidazole (R04591, EC 6.3.2.6). Catalysed by phosphoribosylaminoimidazole-succinocarboxamide synthase: HZT40_19065.
9. 1-(5'-Phosphoribosyl)-5-amino-4-(N-succinocarboxamide)-imidazole <=> 1-(5'-Phosphoribosyl)-5-amino-4-imidazolecarboxamide. 1-(5'-Phosphoribosyl)-5-amino-4-(N-succinocarboxamide)-imidazole <=> Fumarate + 1-(5'-Phosphoribosyl)-5-amino-4-imidazolecarboxamide (R04559, EC 4.3.2.2). Catalysed by adenylosuccinate lyase: purB (HZT40_05960).
10. 1-(5'-Phosphoribosyl)-5-amino-4-imidazolecarboxamide => 1-(5'-Phosphoribosyl)-5-formamido-4-imidazolecarboxamide. 10-Formyltetrahydrofolate + 1-(5'-Phosphoribosyl)-5-amino-4-imidazolecarboxamide <=> Tetrahydrofolate + 1-(5'-Phosphoribosyl)-5-formamido-4-imidazolecarboxamide (R04560, EC 2.1.2.3). Catalysed by phosphoribosylaminoimidazolecarboxamide formyltransferase / IMP cyclohydrolase: purH (HZT40_08300).
11. 1-(5'-Phosphoribosyl)-5-formamido-4-imidazolecarboxamide <=> IMP. IMP + H2O <=> 1-(5'-Phosphoribosyl)-5-formamido-4-imidazolecarboxamide (R01127, EC 3.5.4.10). Catalysed by phosphoribosylaminoimidazolecarboxamide formyltransferase / IMP cyclohydrolase: purH.

## Guanine ribonucleotide biosynthesis, IMP => GDP,GTP (module M00050, partly present)
1. IMP => Xanthosine 5'-phosphate. IMP + NAD+ + H2O <=> Xanthosine 5'-phosphate + NADH + H+ (R01130, EC 1.1.1.205). Catalysed by IMP dehydrogenase: guaB (HZT40_07300).
2. Xanthosine 5'-phosphate => GMP. ATP + Xanthosine 5'-phosphate + Ammonia <=> AMP + Diphosphate + GMP (R01230, EC 6.3.5.2). Catalysed by GMP synthase (glutamine-hydrolysing): guaA (HZT40_07295), HZT40_11020. Alternatively: ATP + Xanthosine 5'-phosphate + L-Glutamine + H2O <=> AMP + Diphosphate + GMP + L-Glutamate (R01231, EC 6.3.5.2). Catalysed by GMP synthase (glutamine-hydrolysing): guaA, HZT40_11020.
3. GMP <=> GDP. ATP + GMP <=> ADP + GDP (R00332, EC 2.7.4.8). Catalysed by guanylate kinase: gmk (HZT40_16125).
4. GDP <=> GTP. Reaction R00330. No gene is listed for this step.

## Guanine ribonucleotide degradation, GMP => Urate (module M00959, partly present)
1. GMP => Guanosine. GMP + H2O <=> Guanosine + Orthophosphate (R01227, EC 3.1.3.5, 3.1.3.-). Catalysed by 5'-nucleotidase / UDP-sugar diphosphatase: nadN (HZT40_10535); GMP/IMP 5'-nucleotidase: yrfG (HZT40_15350).
2. Guanosine <=> Guanine. Guanosine + Orthophosphate <=> Guanine + alpha-D-Ribose 1-phosphate (R02147, EC 2.4.2.1). Catalysed by purine/pyrimidine-nucleoside phosphorylase: HZT40_04540.
3. Guanine => Xanthine. Guanine + H2O <=> Xanthine + Ammonia (R01676, EC 3.5.4.3). Catalysed by guanine deaminase: guaD (HZT40_12630).
4. Xanthine => Urate. Xanthine + NAD+ + H2O <=> Urate + NADH + H+ (R02103, EC 1.17.1.4). Catalysed by xanthine dehydrogenase large subunit: xdhB (HZT40_12655).

## Adenine ribonucleotide biosynthesis, IMP => ADP,ATP (module M00049, partly present)
1. IMP => N6-(1,2-Dicarboxyethyl)-AMP. GTP + IMP + L-Aspartate <=> GDP + Orthophosphate + N6-(1,2-Dicarboxyethyl)-AMP (R01135, EC 6.3.4.4). Catalysed by adenylosuccinate synthase: HZT40_09945.
2. N6-(1,2-Dicarboxyethyl)-AMP => AMP. N6-(1,2-Dicarboxyethyl)-AMP <=> Fumarate + AMP (R01083, EC 4.3.2.2). Catalysed by adenylosuccinate lyase: purB.
3. AMP <=> ADP. ATP + AMP <=> 2 ADP (R00127, EC 2.7.4.3). Catalysed by adenylate kinase: adk (HZT40_21250).
4. ADP <=> ATP. Reaction R00331. No gene is listed for this step.

## Further reactions
* IMP => Inosine. IMP + H2O <=> Inosine + Orthophosphate (R01126, EC 3.1.3.5, 3.1.3.-). Catalysed by 5'-nucleotidase / UDP-sugar diphosphatase: nadN; GMP/IMP 5'-nucleotidase: yrfG.
* AMP => Adenosine. AMP + H2O <=> Adenosine + Orthophosphate (R00183, EC 3.1.3.5). Catalysed by 5'-nucleotidase / UDP-sugar diphosphatase: nadN.
* Inosine <=> Hypoxanthine. Inosine + Orthophosphate <=> Hypoxanthine + alpha-D-Ribose 1-phosphate (R01863, EC 2.4.2.1). Catalysed by purine/pyrimidine-nucleoside phosphorylase: HZT40_04540.
* Hypoxanthine => Xanthine. Hypoxanthine + NAD+ + H2O <=> Xanthine + NADH + H+ (R01768, EC 1.17.1.4). Catalysed by xanthine dehydrogenase large subunit: xdhB.
* (S)-Allantoin <=> Allantoate. (S)-Allantoin + H2O <=> Allantoate (R02425, EC 3.5.2.5). Catalysed by allantoinase: puuE (HZT40_12690).
* Allantoate <=> Urea. Allantoate + H2O <=> (S)-Ureidoglycolate + Urea (R02422, EC 3.5.3.4). Catalysed by allantoicase: alc (HZT40_12695).
* D-Ribose 5-phosphate => 5-Phospho-alpha-D-ribose 1-diphosphate. ATP + D-Ribose 5-phosphate <=> AMP + 5-Phospho-alpha-D-ribose 1-diphosphate (R01049, EC 2.7.6.1). Catalysed by ribose-phosphate pyrophosphokinase: HZT40_08650, HZT40_13325.
* Hypoxanthine => IMP. IMP + Diphosphate <=> Hypoxanthine + 5-Phospho-alpha-D-ribose 1-diphosphate (R01132, EC 2.4.2.8). Catalysed by hypoxanthine phosphoribosyltransferase: HZT40_09560.
* dAMP <=> dADP. ATP + dAMP <=> ADP + dADP (R01547, EC 2.7.4.3). Catalysed by adenylate kinase: adk.
* dAMP <=> Deoxyadenosine. dAMP + H2O <=> Deoxyadenosine + Orthophosphate (R02088, EC 3.1.3.5). Catalysed by 5'-nucleotidase / UDP-sugar diphosphatase: nadN.
* Adenosine <=> Adenine. Adenosine + Orthophosphate <=> Adenine + alpha-D-Ribose 1-phosphate (R01561, EC 2.4.2.1). Catalysed by purine/pyrimidine-nucleoside phosphorylase: HZT40_04540.
* Xanthine => Xanthosine 5'-phosphate. Xanthosine 5'-phosphate + Diphosphate <=> Xanthine + 5-Phospho-alpha-D-ribose 1-diphosphate (R02142, EC 2.4.2.8). Catalysed by hypoxanthine phosphoribosyltransferase: HZT40_09560.
* Xanthosine 5'-phosphate => Xanthosine. Xanthosine 5'-phosphate + H2O <=> Xanthosine + Orthophosphate (R02719, EC 3.1.3.5). Catalysed by 5'-nucleotidase / UDP-sugar diphosphatase: nadN.
* Xanthosine <=> Xanthine. Xanthosine + Orthophosphate <=> Xanthine + alpha-D-Ribose 1-phosphate (R02297, EC 2.4.2.1). Catalysed by purine/pyrimidine-nucleoside phosphorylase: HZT40_04540.
* (S)-Ureidoglycolate <=> Urea + Glyoxylate. (S)-Ureidoglycolate <=> Glyoxylate + Urea (R00776, EC 4.3.2.3). Catalysed by ureidoglycolate lyase: HZT40_12700.
* Urea => HCO3- + Ammonia. Urea + 2 H2O <=> HCO3- + 2 Ammonia (R13420, EC 3.5.1.5). Catalysed by urease subunit alpha: ureC (HZT40_12730).
* P1,P4-Bis(5'-adenosyl)tetraphosphate => ADP. P1,P4-Bis(5'-adenosyl)tetraphosphate + H2O <=> 2 ADP (R00125, EC 3.6.1.41). Catalysed by bis(5'-nucleosyl)-tetraphosphatase (symmetrical): HZT40_21830.
* ADP => dADP. dADP + Thioredoxin disulfide + H2O <=> Thioredoxin + ADP (R02017, EC 1.17.4.1). Catalysed by ribonucleoside-diphosphate reductase alpha chain: HZT40_17775; ribonucleoside-diphosphate reductase beta chain: HZT40_17770.
* ATP => AMP. ATP + H2O <=> AMP + Diphosphate (R00087, EC 3.6.1.9). Catalysed by nucleoside triphosphate diphosphatase: mazG (HZT40_21870).
* ATP => 3',5'-Cyclic AMP. ATP <=> 3',5'-Cyclic AMP + Diphosphate (R00089, EC 4.6.1.1). Catalysed by adenylate cyclase: HZT40_02375, HZT40_07775.
* 3',5'-Cyclic AMP => AMP. 3',5'-Cyclic AMP + H2O <=> AMP (R00191, EC 3.1.4.53). Catalysed by 3',5'-cyclic-AMP phosphodiesterase: HZT40_18955.
* ATP => dATP. ATP + Formate <=> dATP + CO2 + H2O (R11634, EC 1.1.98.6). Catalysed by ribonucleoside-triphosphate reductase (formate): HZT40_11050.
* Guanine => GMP. GMP + Diphosphate <=> Guanine + 5-Phospho-alpha-D-ribose 1-diphosphate (R01229, EC 2.4.2.8). Catalysed by hypoxanthine phosphoribosyltransferase: HZT40_09560.
* GDP => dGDP. dGDP + Thioredoxin disulfide + H2O <=> GDP + Thioredoxin (R02019, EC 1.17.4.1). Catalysed by ribonucleoside-diphosphate reductase alpha chain: HZT40_17775; ribonucleoside-diphosphate reductase beta chain: HZT40_17770.
* dGMP <=> Deoxyguanosine. dGMP + H2O <=> Deoxyguanosine + Orthophosphate (R01968, EC 3.1.3.5). Catalysed by 5'-nucleotidase / UDP-sugar diphosphatase: nadN.
* dGMP <=> dGDP. ATP + dGMP <=> ADP + dGDP (R02090, EC 2.7.4.8). Catalysed by guanylate kinase: gmk.
* N6-Succino-2-amino-2'-deoxyadenylate => dZMP. N6-Succino-2-amino-2'-deoxyadenylate <=> dZMP + Fumarate (R12851, EC 4.3.2.2). Catalysed by adenylosuccinate lyase: purB.
* dZMP => dZDP. dZMP + ATP <=> dZDP + ADP (R12852, EC 2.7.4.8). Catalysed by guanylate kinase: gmk.
* dGTP => Deoxyguanosine. dGTP + H2O <=> Deoxyguanosine + Triphosphate (R01856, EC 3.1.5.1). Catalysed by dGTPase: HZT40_12430.
* GTP => GMP. GTP + H2O <=> GMP + Diphosphate (R00426, EC 3.6.1.9). Catalysed by nucleoside triphosphate diphosphatase: mazG.
* GTP => Guanosine 3'-diphosphate 5'-triphosphate. ATP + GTP <=> AMP + Guanosine 3'-diphosphate 5'-triphosphate (R00429, EC 2.7.6.5). Catalysed by GTP pyrophosphokinase: HZT40_19050; GTP diphosphokinase / guanosine-3',5'-bis(diphosphate) 3'-diphosphatase: HZT40_17525.
* Guanosine 3'-diphosphate 5'-triphosphate <=> Guanosine 3',5'-bis(diphosphate). Guanosine 3'-diphosphate 5'-triphosphate + H2O <=> Guanosine 3',5'-bis(diphosphate) + Orthophosphate (R03409, EC 3.6.1.11, 3.6.1.40). Catalysed by exopolyphosphatase / guanosine-5'-triphosphate,3'-diphosphate pyrophosphatase: ppx (HZT40_17515).
* Guanosine 3',5'-bis(diphosphate) <=> GDP. Guanosine 3',5'-bis(diphosphate) + H2O <=> GDP + Diphosphate (R00336, EC 3.1.7.2). Catalysed by GTP diphosphokinase / guanosine-3',5'-bis(diphosphate) 3'-diphosphatase: HZT40_17525; guanosine-3',5'-bis(diphosphate) 3'-pyrophosphohydrolase: HZT40_14630.
* GTP => 3',5'-Cyclic GMP. GTP <=> 3',5'-Cyclic GMP + Diphosphate (R00434, EC 4.6.1.1). Catalysed by adenylate cyclase: HZT40_02375, HZT40_07775.
* GTP => dGTP. GTP + Formate <=> dGTP + CO2 + H2O (R11633, EC 1.1.98.6). Catalysed by ribonucleoside-triphosphate reductase (formate): HZT40_11050.
* ITP => IMP. ITP + H2O <=> IMP + Diphosphate (R00720, EC 3.6.1.66, 3.6.1.8). Catalysed by nucleoside triphosphate diphosphatase: mazG.
* ADP-ribose => D-Ribose 5-phosphate. ADP-ribose + H2O <=> AMP + D-Ribose 5-phosphate (R01054, EC 3.6.1.-). Catalysed by ADP compounds hydrolase: nudE (HZT40_15365).
* alpha-D-Ribose 1-phosphate <=> D-Ribose 5-phosphate (R01057, EC 5.4.2.2). Catalysed by phosphoglucomutase: HZT40_13800.
* Sulfate => Adenylyl sulfate. ATP + Sulfate <=> Diphosphate + Adenylyl sulfate (R00529, EC 2.7.7.4). Catalysed by sulfate adenylyltransferase subunit 1: cysN (HZT40_14250); sulfate adenylyltransferase subunit 2: cysD (HZT40_14245); sulfate adenylyltransferase: HZT40_20475, sat (HZT40_21235), HZT40_17415.

## Compounds on the reference map, across all species
ATP; ADP; CO2; Ammonia; AMP; GDP; Glycine; DNA; GTP; RNA; Glyoxylate; 3'-Phosphoadenylyl sulfate; Adenosine 3',5'-bisphosphate; Sulfate; L-Glutamine; ITP; Urea; IDP; D-Ribose 5-phosphate; 5-Phospho-alpha-D-ribose 1-diphosphate; IMP; dATP; GMP; Adenine; Carbamoyl phosphate; dADP; Oxalate; Adenosine; Adenylyl sulfate; Guanine; Hypoxanthine; dGTP; HCO3-; Inosine; ADP-ribose; Deoxyguanosine; dAMP; dGDP; dGMP; Urate; Xanthine; Guanosine; Allantoate; Deoxyadenosine; 3',5'-Cyclic AMP; (S)-Ureidoglycolate; alpha-D-Ribose 1-phosphate; Xanthosine 5'-phosphate; XTP; Oxalureate; 3',5'-Cyclic GMP; Guanosine 3',5'-bis(diphosphate); P1,P4-Bis(5'-adenosyl)tetraphosphate; P1,P4-Bis(5'-guanosyl) tetraphosphate; dIDP; dITP; 3'-AMP; Oxamate; Xanthosine; (S)-Ureidoglycine; (R)(-)-Allantoin; (S)-Allantoin; 2',3'-Cyclic AMP; N-Formiminoglycine; 5-Phosphoribosylamine; Aminoimidazole ribotide; Adenosine tetraphosphate; Inosine 5'-tetraphosphate; N6-(1,2-Dicarboxyethyl)-AMP; 5'-Phosphoribosylglycinamide; 5-Amino-4-imidazolecarboxyamide; 5'-Phosphoribosyl-N-formylglycinamide; P1,P4-Bis(5'-xanthosyl) tetraphosphate; Guanosine 3'-diphosphate 5'-triphosphate; 2-(Formamido)-N1-(5'-phosphoribosyl)acetamidine; 1-(5'-Phosphoribosyl)-5-amino-4-imidazolecarboxamide; 1-(5'-Phosphoribosyl)-5-formamido-4-imidazolecarboxamide; 1-(5-Phospho-D-ribosyl)-5-amino-4-imidazolecarboxylate; 1-(5'-Phosphoribosyl)-5-amino-4-(N-succinocarboxamide)-imidazole; 5-Aminoimidazole; Deoxyinosine; Urate-3-ribonucleoside; 5-Ureido-4-imidazole carboxylate; 5-Amino-4-imidazole carboxylate; Acetyl adenylate; Guanosine 3'-phosphate; 2',3'-Cyclic GMP; Imidazolone; 2'-Deoxyinosine 5'-phosphate; P1,P3-Bis(5'-adenosyl) triphosphate; 5'-Benzoylphosphoadenosine; 5'-Butyrylphosphoinosine; 5-Hydroxyisourate; 5-Hydroxy-2-oxo-4-ureido-2,5-dihydro-1H-imidazole-5-carboxylate; 5-Carboxyamino-1-(5-phospho-D-ribosyl)imidazole; N6-Succino-2-amino-2'-deoxyadenylate; dZMP; dZDP; dZTP; 8-Hydroxyadenine; 2,8-Dihydroxyadenine

## Modules complete in this genome
* De novo purine biosynthesis, PRPP + glutamine => IMP (M00048)
* PRPP biosynthesis, ribose-5P => PRPP (M00005)

## Related pathways
* Pentose phosphate pathway; Arginine biosynthesis; Alanine, aspartate and glutamate metabolism; Glycine, serine and threonine metabolism; Histidine metabolism; Glyoxylate and dicarboxylate metabolism; Thiamine metabolism; Riboflavin metabolism; Folate biosynthesis
